Root elongation

Organism: Ipomoea triloba
Source: Plant Reactome R-ITR-9675508

Inferred computationally, by protein orthology, from the curated rice pathway; names of forms and residue numbers follow that pathway's proteins.

Part of: Root structure development

Steps (the source gives no order):

Step 1. Expression of ARF1
Outputs: Homologues of ARF1
Compartment: nucleoplasm
Where:
  Homologues of ARF1 = any of LOC115999675, LOC115996712, LOC116032773

Step 2. Expression of MKK4
Outputs: Homologues of MKK4
Compartment: nucleoplasm
Where:
  Homologues of MKK4 = any of LOC116022871, LOC116009812

Step 3. Expression of MKK5
Outputs: Homologues of MKK5
Compartment: mitochondrial matrix
Where:
  Homologues of MKK5 = any of LOC116022871, LOC116009812

Step 4. Expression of MPK3
Outputs: Homologues of MPK3
Compartment: nucleoplasm
Where:
  Homologues of MPK3 = any of LOC116016816, LOC116004888

Step 5. Expression of MPK6
Outputs: Homologues of MPK6
Compartment: nucleoplasm
Positive regulators: IAA
Where:
  Homologues of MPK6 = any of LOC116026870, LOC116025618
  IAA = indole-3-acetic acid

Genes (9): LOC115996712, LOC115999675, LOC116004888, LOC116009812, LOC116016816, LOC116022871, LOC116025618, LOC116026870, LOC116032773